Organism: Vreelandella songnenensis. Proteins placed by automatic annotation (unreviewed entries).

Sub-pathway: L-serine from 3-phospho-D-glycerate
Step 1 of 3: phosphoglycerate dehydrogenase (EC 1.1.1.95); 2-oxoglutarate reductase (EC 1.1.1.399). Genes: B0H98_104274 (A0A2T0V479)
  (2R)-3-phosphoglycerate + NAD(+) = 3-phosphooxypyruvate + NADH + H(+) [RHEA:12641]
  (R)-2-hydroxyglutarate + NAD(+) = 2-oxoglutarate + NADH + H(+) [RHEA:49612]
Step 2 of 3: phosphoserine transaminase (EC 2.6.1.52). Genes: serC (B0H98_102224, A0A2T0V675)
  O-phospho-L-serine + 2-oxoglutarate = 3-phosphooxypyruvate + L-glutamate [RHEA:14329]
  4-(phosphooxy)-L-threonine + 2-oxoglutarate = (R)-3-hydroxy-2-oxo-4-phosphooxybutanoate + L-glutamate [RHEA:16573]
Step 3 of 3: phosphoserine phosphatase (EC 3.1.3.3). Genes: B0H98_101202 (A0A2T0V7V1)
  O-phospho-L-serine + H2O = L-serine + phosphate [RHEA:21208]
  O-phospho-D-serine + H2O = D-serine + phosphate [RHEA:24873]

Pathway: L-serine biosynthesis (amino-acid biosynthesis) in Vreelandella songnenensis.
